EMBL GEMs Endozoicomonas atrinae WP70: genome-scale metabolic model of Endozoicomonas atrinae WP70
Built automatically with CarveMe from the RefSeq genome (Machado et al. 2018, PMID 30192979).

The model has 2000 reactions, 1389 metabolites and 1012 genes. Metabolites by compartment: cytosol 872, periplasm 287, extracellular space 230.
The model file names no subsystems; reactions are grouped by the subsystem or pathway that their identifiers have in BiGG, VMH, KEGG or MetaCyc, so a group may be only a fragment of its pathway.

Subsystems (reactions, genes):
- Exchange and demand reactions: 226, 0
- Transport, Outer Membrane Porin: 178, 9
- Transport, Inner Membrane: 159, 97
- Cofactor and Prosthetic Group Biosynthesis: 140, 143
- Glycerophospholipid metabolism: 137, 22
- Nucleotide Salvage Pathway: 120, 74
- Alternate Carbon Metabolism: 111, 87
- Cell Envelope Biosynthesis: 99, 58
- Transport: 71, 80
- Membrane Lipid Metabolism: 48, 34
- Transport, extracellular: 40, 46
- Inorganic Ion Transport and Metabolism: 39, 36
- Transport, Outer Membrane: 38, 16
- Lipopolysaccharide Biosynthesis / Recycling: 36, 24
- Murein Recycling: 31, 25
- Arginine and proline metabolism: 27, 26
- Oxidative Phosphorylation: 27, 47
- Purine and Pyrimidine Biosynthesis: 26, 25
- PHAs Metabolism: 24, 2
- Glycolysis / Gluconeogenesis: 23, 36
- Reactions with no subsystem: 22, 16
- Valine, leucine, and isoleucine metabolism: 21, 19
- Methionine Metabolism: 20, 17
- Tyrosine, Tryptophan, and Phenylalanine Metabolism: 19, 24
- Lysine metabolism: 16, 5
- Histidine metabolism: 15, 18
- Pyruvate metabolism: 14, 25
- Threonine and Lysine Metabolism: 14, 20
- Citric Acid Cycle: 13, 21
- Cysteine Metabolism: 12, 21
- Murein Biosynthesis: 11, 7
- Alanine and Aspartate Metabolism: 10, 16
- Nitrogen metabolism: 10, 14
- Glycine and Serine Metabolism: 10, 14
- Pentose phosphate pathway: 10, 12
- Folate Metabolism: 9, 7
- 4 hydroxyphenylacetate catabolism: 8, 6
- Amino acids and related molecules: 8, 6
- Glutamate metabolism: 7, 10
- Anaplerotic Reactions: 7, 9
- Vitamins and Cofactor Biosynthesis: 6, 4
- Tyrosine metabolism: 5, 5
- Lipids: 5, 3
- Valine, leucine and isoleucine degradation: 5, 3
- Aromatic Compounds Degradation, B Ketoadipate pathway: 4, 1
- Galactose metabolism: 4, 2
- Methylglyoxal Metabolism: 4, 7
- Fatty acid activation: 4, 3
- Central Metabolism: 4, 6
- Glycine, serine, alanine, and threonine metabolism: 4, 5
- NAD Metabolism: 4, 2
- Fatty Acid Degradation: 3, 4
- Riboflavin metabolism: 3, 4
- TCA cycle: 3, 4
- Amino Acid Metabolism: 3, 4
- Sulfur metabolism: 3, 1
- Carbohydrates and related molecules: 3, 2
- Glycine, serine and threonine metabolism: 3, 3
- Nucleotides: 3, 3
- Folate biosynthesis: 3, 2
- Pyrimidine catabolism: 3, 2
- Polyprenyl Metabolism: 3, 2
- Fructose and mannose metabolism: 3, 3
- Propanoate metabolism: 2, 3
- Glycerolipid metabolism: 2, 2
- Alternate Carbon and Nitrogen source, Amines and Polyamines Metabolism: 2, 2
- Butanoate metabolism: 2, 2
- Membrane bioenergetics: 2, 1
- Glyoxylate and dicarboxylate metabolism: 2, 2
- Energy Metabolism: 2, 4
- Biomass and maintenance functions: 2, 4
- Gluconeogenesis: 2, 2
- Benzoate degradation: 1, 3
- Urea cycle and metabolism of amino groups: 1, 1
- Coenzymes and prosthetic groups: 1, 1
- IMP Biosynthesis: 1, 3
- ATP-driven transport: 1, 4
- Other Amino Acid Metabolism: 1, 4
- Transport, ABC system: 1, 0
- Nucleotide Metabolism: 1, 1
- Pyrimidine metabolism: 1, 1
- Purine metabolism: 1, 1
- Tetrahydrobiopterin: 1, 0
- Nucleotides and nucleic acids: 1, 1
- Fatty Acid Metabolism: 1, 0
- Phosphate and sulfur: 1, 0
- Iron uptake and metabolism: 1, 2
- Putative Transporters: 1, 1
- Glyoxylate Metabolism: 1, 1
- Calvin cycle/Pentose phosphate pathway: 1, 1
- Terpenoid backbone biosynthesis: 1, 1
- Channel-type facilitator: 1, 4
- Inositol phosphate metabolism: 1, 0
- Inositol Metabolism: 1, 1
- Other: 1, 0
- Nitrite metabolism: 1, 1
- Aromatic Acid Breakdown: 1, 2
- Homogentisate Pathway: 1, 1
- Respiration: 1, 1
- Vitamin B6 metabolism: 1, 1
- Pentose and glucuronate interconversions: 1, 1
- Secondary transporters: 1, 0
- Alanine, aspartate and glutamate metabolism: 1, 1
- Oxidoreduction of electron transfer metabolites: 1, 1
- SUCC transport: 1, 1
- FUM transport: 1, 3
- Sulfur Cysteine and methionine metabolism: 1, 0
- Lipopolysaccharide biosynthesis: 1, 1
- Cofactor and Prosthetic Group Metabolism: 1, 5
- Thiamine metabolism: 1, 1
- Starch and sucrose metabolism: 1, 1
- Tryptophan metabolism: 1, 4
- UREA CYCLE: 1, 3

Biomass reaction Biomass reaction: 0.000215957 10-Formyltetrahydrofolate + 0.497466 L-Alanine + 0.000215957 S-Adenosyl-L-methionine + 0.286451 L-Arginine + 0.233442 L-Asparagine + 0.233442 L-Aspartate + 52.4155 ATP + 0.00504062 Calcium + 0.00504062 Chloride + 0.000557809 Coenzyme A + 9.68419e-05 Co2+ + 0.129292 CTP + 0.000686609 Cu2+ + 0.0886878 L-Cysteine + 0.0253397 DATP + 0.0261638 DCTP + 0.0261638 DGTP + 0.0253397 DTTP + 0.000215957 Flavin adenine dinucleotide oxidized + 0.00650293 Fe2+ + 0.00756142 Fe3+ + 0.254849 L-Glutamine + 0.254849 L-Glutamate + 0.59329 Glycine + 0.208303 GTP + 47.0666 H2O + 0.0917461 L-Histidine + 0.281354 L-Isoleucine + 0.189029 Potassium + 0.436303 L-Leucine + 0.332324 L-Lysine + 0.148832 L-Methionine + 0.00840103 Magnesium + 0.000215957 5,10-Methylenetetrahydrofolate + 0.000669178 Mn2+ + 9.68419e-05 Menaquinol 8 + 0.00177318 Nicotinamide adenine dinucleotide + 0.000432883 Nicotinamide adenine dinucleotide phosphate + 0.179414 L-Phenylalanine + 0.214074 L-Proline + 0.000215957 Pyridoxal 5'-phosphate + 0.000215957 Riboflavin + 0.208977 L-Serine + 0.004201 Sulfate + 0.000215957 5,6,7,8-Tetrahydrofolate + 0.000215957 Thiamine diphosphate + 0.245675 L-Threonine + 0.0550478 L-Tryptophan + 0.133541 L-Tyrosine + 0.0968419 Undecaprenyl-diphospho-N-acetylmuramoyl-(N-acetylglucosamine)-L-ala-D-glu-meso-2,6-diaminopimeloyl-D-ala-D-ala + 0.139553 UTP + 0.409798 L-Valine + 0.000330231 Zinc => 52.2462 ADP + 52.2462 H+ + 52.242 Phosphate + 0.749462 Diphosphate